Phosphate and sulfur in Paenibacillus donghaensis KCTC 13049
Subsystem of EMBL GEMs Paenibacillus donghaensis KCTC 13049, a genome-scale metabolic model of Paenibacillus donghaensis KCTC 13049. It holds 3 reactions and 3 genes.
The model file names no subsystems; reactions are grouped by the subsystem or pathway that their identifiers have in BiGG, VMH, KEGG or MetaCyc, so a group may be only a fragment of its pathway.

1. FmnRD dependent monooxygenase  methanesulfonate
   Methanesulfonate + O2 + Flavin mononucleotide reduced -> Formaldehyde + FMN + H+ + H2O + Sulfite  (cytosol)
   Genes: WP_087920497.1

2. Sulfite reductase  NADPH2, EC 1.8.1.2
   4 H+ + 3 Nicotinamide adenine dinucleotide phosphate - reduced + Sulfite -> 3 H2O + Hydrogen sulfide + 3 Nicotinamide adenine dinucleotide phosphate  (cytosol)
   Genes: WP_087916803.1 or WP_087916804.1

3. FMN dependent monooxygenase  taurine
   O2 + Taurine + Flavin mononucleotide reduced -> FMN + H+ + H2O + Sulfite + Aminoacetaldehyde  (cytosol)
   Genes: WP_087920497.1

Genes: WP_087920497.1, WP_087916803.1, WP_087916804.1